Protein homeostasis > ubiquitin-proteasome system > N-degron pathways > Pro/N-degron pathway
Glycine max, MapMan bin assignment (MapMan store resource 533)

Identifier: 19.2.1.3
Parent bin: Protein homeostasis > ubiquitin-proteasome system > N-degron pathways
Child terms with annotated genes: Protein homeostasis > ubiquitin-proteasome system > N-degron pathways > Pro/N-degron pathway > GID ubiquitination complex (33)

Protein homeostasis > ubiquitin-proteasome system > N-degron pathways > Pro/N-degron pathway > GID ubiquitination complex (33):
- LOC100779498 (armadillo repeat-containing protein 8)
- LOC100791133 (ubiquitin-conjugating enzyme E2 5)
- LOC100780061 (protein CLP1 homolog)
- LOC100788371 (protein RMD5 homolog)
- LOC100805248 (uncharacterized LOC100805248)
- LOC100799170 (armadillo repeat-containing protein 8)
- LOC100805319 (ran-binding protein M homolog)
- LOC100527756 (uncharacterized LOC100527756)
- LOC100782483 (protein RMD5 homolog)
- LOC100799640 (glucose-induced degradation protein 4 homolog)
- UBC4 (ubiquitin carrier protein 4)
- LOC100797084 (ran-binding protein M homolog)
- LOC100805602 (ubiquitin carboxyl-terminal hydrolase 14)
- LOC100805356 (ubiquitin-conjugating enzyme E2 5-like)
- LOC100813925 (WD repeat-containing protein 26 homolog)
- glyma.13g000100
- LOC100818922 (WD repeat-containing protein WDS homolog)
- LOC100792593 (protein RMD5 homolog)
- LOC100787810 (protein GID8 homolog)
- LOC100802844 (WD repeat-containing protein 26 homolog)
- LOC100804969 (ubiquitin-conjugating enzyme E2 5)
- LOC100794027 (COMPASS-like H3K4 histone methylase component WDR5B)
- LOC100801954 (armadillo repeat-containing protein 8)
- LOC100780502 (WD repeat-containing protein 26 homolog)
- glyma.03g169100
- LOC100812138 (ubiquitin-conjugating enzyme E2 4)
- LOC100796349 (glucose-induced degradation protein 4 homolog)
- LOC100820568 (protein GID8 homolog)
- LOC100527526 (putative ubiquitin-conjugating enzyme)
- LOC100816664 (ubiquitin carboxyl-terminal hydrolase 14)
- LOC100781300 (WD repeat-containing protein 26 homolog)
- LOC100799584 (protein RMD5 homolog)
- LOC100790685 (ubiquitin-conjugating enzyme E2 4)
